Organism: Mycobacterium avium sub paratuberculosis K-10, genome GCF_000007865.1 (Actinomycetota); 7 of 16 orthologous groups of one pathway present.

- RpoA, DNA-directed RNA polymerase, alpha subunit/40 kD subunit (COG0202): MAP_RS21715 (WP_003873443.1, 347 aa)
- RpoB, DNA-directed RNA polymerase, beta subunit/140 kD subunit (COG0085): MAP_RS21195 (WP_085978600.1, 1169 aa)
- RpoC, DNA-directed RNA polymerase, beta' subunit/160 kD subunit (COG0086): MAP_RS21200 (WP_003873550.1, 1316 aa)
- RpoD, DNA-directed RNA polymerase, sigma subunit (sigma70/sigma32) (COG0568): MAP_RS14420 (WP_010949738.1, 509 aa), MAP_RS14455 (WP_024637055.1, 329 aa)
- RpoE, DNA-directed RNA polymerase specialized sigma subunit, sigma24 family (COG1595): MAP_RS00855 (WP_003876596.1, 285 aa), MAP_RS04790 (WP_003872780.1, 307 aa), MAP_RS08940 (WP_003876729.1, 209 aa), MAP_RS11020 (WP_003876000.1, 296 aa), MAP_RS13045 (WP_003875522.1, 251 aa), MAP_RS17085 (WP_003874602.1, 268 aa), MAP_RS17715 (WP_042632973.1, 285 aa), MAP_RS21555 (WP_255250719.1, 175 aa), MAP_RS21635 (WP_003873460.1, 179 aa), MAP_RS21920 (WP_011726026.1, 192 aa), MAP_RS22245 (WP_003874356.1, 195 aa), MAP_RS23795 (WP_223882562.1, 184 aa)
- RpoZ, DNA-directed RNA polymerase, subunit K/omega (COG1758): MAP_RS05725 (WP_003872555.1, 108 aa)
- FliA, DNA-directed RNA polymerase specialized sigma subunit (COG1191): MAP_RS07500 (WP_003876447.1, 269 aa), MAP_RS17510 (WP_003878969.1, 262 aa)
Not found in this genome: RpoE (COG3343), RpoEps (COG5503), RpoF (COG1460), RpoN (COG1508), RPB5 (COG2012), RPB7 (COG1095), RPB9 (COG1594), RPB11 (COG1761), RPC10 (COG1996)

Pathway or system: RNA polymerase.
